Biotin biosynthesis in Marinobacterium lacunae

Class: Cofactor biosynthesis. Proteins placed by automatic annotation (unreviewed entries).

Sub-pathway: 7,8-diaminononanoate from 8-amino-7-oxononanoate (SAM route)
Step 1 of 1: adenosylmethionine--8-amino-7-oxononanoate transaminase (EC 2.6.1.62). Genes: bioA (ADIMK_0431, A0A081G3W9)
  (8S)-8-amino-7-oxononanoate + S-adenosyl-L-methionine = S-adenosyl-4-methylsulfanyl-2-oxobutanoate + (7R,8S)-7,8-diammoniononanoate [RHEA:16861]

Sub-pathway: biotin from 7,8-diaminononanoate
Step 1 of 2: dethiobiotin synthase (EC 6.3.3.3). Genes: bioD (ADIMK_0421, A0A081G3V9)
  (7R,8S)-7,8-diammoniononanoate + CO2 + ATP = (4R,5S)-dethiobiotin + ADP + phosphate + 3 H(+) [RHEA:15805]
Step 2 of 2: biotin synthase (EC 2.8.1.6). Genes: bioB (ADIMK_0425, A0A081G3W3)
  (4R,5S)-dethiobiotin + (sulfur carrier)-SH + 2 reduced [2Fe-2S]-[ferredoxin] + 2 S-adenosyl-L-methionine = (sulfur carrier)-H + biotin + 2 5'-deoxyadenosine + 2 L-methionine + 2 oxidized [2Fe-2S]-[ferredoxin] [RHEA:22060]

Not placed at a step:
Member: malonyl-[acyl-carrier protein] O-methyltransferase (EC 2.1.1.197). Genes: bioC (ADIMK_0422, A0A081G3W0)
  malonyl-[ACP] + S-adenosyl-L-methionine = malonyl-[ACP] methyl ester + S-adenosyl-L-homocysteine [RHEA:17105]
Member: 8-amino-7-oxononanoate synthase (EC 2.3.1.47). Genes: bioF (ADIMK_0424, A0A081G3W2)
  6-carboxyhexanoyl-[ACP] + L-alanine + H(+) = (8S)-8-amino-7-oxononanoate + holo-[ACP] + CO2 [RHEA:42288]
Member: pimeloyl-[acyl-carrier protein] methyl ester esterase (EC 3.1.1.85). Genes: bioH (ADIMK_0423, A0A081G3W1)
  6-carboxyhexanoyl-[ACP] methyl ester + H2O = 6-carboxyhexanoyl-[ACP] + methanol + H(+) [RHEA:42700]
